FAD biosynthesis in Brevibacillus fluminis

Class: Cofactor biosynthesis. Proteins placed by automatic annotation (unreviewed entries).

Sub-pathway: FAD from FMN
Step 1 of 1: FAD synthase (EC 2.7.7.2). Genes: EDM56_11480 (A0A3M8DQQ9)
  FMN + ATP + H(+) = FAD + diphosphate [RHEA:17237]
Step 1 of 1: FAD synthase (EC 2.7.7.2); riboflavin kinase (EC 2.7.1.26). Genes: EDM56_03510 (A0A3M8DX18)
  FMN + ATP + H(+) = FAD + diphosphate [RHEA:17237]
  riboflavin + ATP = FMN + ADP + H(+) [RHEA:14357]
